Organism: Brassica rapa
Source: MapMan bin assignment (PLAZA 5.0)

Genes assigned to this bin (5):
BraA10t43968Z, BraA03t14072Z, BraA08t33231Z, BraA02t05623Z, BraA07t29571Z

MapMan bin: Multi-process regulation > SnRK1-kinase regulatory system > SnRK1 protein kinase complex > regulatory subunit beta
Identifier: 27.3.1.2
Parent bin: Multi-process regulation > SnRK1-kinase regulatory system > SnRK1 protein kinase complex
